Glyoxylate and dicarboxylate metabolism - Marinitoga piezophila
KEGG pathway mpz00630
Organism: Marinitoga piezophila (Prokaryotes > Bacteria > Thermotogota > Marinitoga)
Genes are placed on KEGG's reference pathway by orthology. The organism may not use every step.
Class: Metabolism > Carbohydrate metabolism

## Propanoyl-CoA metabolism, propanoyl-CoA => succinyl-CoA (module M00741, partly present)
Step 1: Propanoyl-CoA => (S)-Methylmalonyl-CoA. Reaction R01859. No gene is listed for this step.
Step 2: (S)-Methylmalonyl-CoA => (R)-Methylmalonyl-CoA. (R)-Methylmalonyl-CoA <=> (S)-Methylmalonyl-CoA (R02765, EC 5.1.99.1). Catalysed by methylmalonyl-CoA/ethylmalonyl-CoA epimerase: Marpi_1859.
Step 3: (R)-Methylmalonyl-CoA <=> Succinyl-CoA (R00833, EC 5.4.99.2). Catalysed by methylmalonyl-CoA mutase, N-terminal domain: Marpi_1856; methylmalonyl-CoA mutase, C-terminal domain: Marpi_1857.

## Further reactions
* Acetyl-CoA => Acetoacetyl-CoA. 2 Acetyl-CoA <=> CoA + Acetoacetyl-CoA (R00238, EC 2.3.1.9). Catalysed by acetyl-CoA C-acetyltransferase: Marpi_0485.
* (R)-3-Hydroxybutanoyl-CoA => Crotonoyl-CoA. (R)-3-Hydroxybutanoyl-CoA <=> Crotonoyl-CoA + H2O (R03027, EC 4.2.1.55). Catalysed by 3-hydroxybutyryl-CoA dehydratase: Marpi_0479.
* (2S)-Ethylmalonyl-CoA <=> (2R)-Ethylmalonyl-CoA (R09979, EC 5.1.99.1). Catalysed by methylmalonyl-CoA/ethylmalonyl-CoA epimerase: Marpi_1859.
* 2-Phosphoglycolate => Glycolate. 2-Phosphoglycolate + H2O <=> Glycolate + Orthophosphate (R01334, EC 3.1.3.18). Catalysed by phosphoglycolate phosphatase: Marpi_1041, Marpi_1400.
* Glycine => L-Serine. 5,10-Methylenetetrahydrofolate + Glycine + H2O <=> Tetrahydrofolate + L-Serine (R00945, EC 2.1.2.1). Catalysed by glycine hydroxymethyltransferase: Marpi_0149.
* Hydroxypyruvate => D-Glycerate. D-Glycerate + NAD+ <=> Hydroxypyruvate + NADH + H+ (R01388, EC 1.1.1.26, 1.1.1.81). Catalysed by glyoxylate reductase: Marpi_2042; hydroxypyruvate reductase: Marpi_0549.
* Hydroxypyruvate => D-Glycerate. D-Glycerate + NADP+ <=> Hydroxypyruvate + NADPH + H+ (R01392, EC 1.1.1.81). Catalysed by hydroxypyruvate reductase: Marpi_0549.
* Glycine => Ammonia. Glycine + Tetrahydrofolate + NAD+ <=> 5,10-Methylenetetrahydrofolate + Ammonia + CO2 + NADH + H+ (R01221, EC 1.4.1.27). Catalysed by glycine cleavage system P protein (glycine dehydrogenase) subunit 1: Marpi_0141; glycine cleavage system P protein (glycine dehydrogenase) subunit 2: Marpi_0140; dihydrolipoyl dehydrogenase: Marpi_0024; glycine cleavage system T protein (aminomethyltransferase): Marpi_0143; glycine cleavage system H protein: Marpi_0142.
* Acetyl-CoA + Oxaloacetate <=> Citrate. Citrate + CoA <=> Acetyl-CoA + H2O + Oxaloacetate (R00351, EC 2.3.3.1). Catalysed by citrate synthase: Marpi_1977.
* Glycolate <=> Glyoxylate. Glycolate + NAD+ <=> Glyoxylate + NADH + H+ (R00717, EC 1.1.1.26). Catalysed by glyoxylate reductase: Marpi_2042.
* L-Glutamate => L-Glutamine. ATP + L-Glutamate + Ammonia <=> ADP + Orthophosphate + L-Glutamine (R00253, EC 6.3.1.2). Catalysed by glutamine synthetase: Marpi_1879, Marpi_1758.
* D-Glycerate => 2-Phospho-D-glycerate. D-Glycerate + ATP <=> 2-Phospho-D-glycerate + ADP (R08572, EC 2.7.1.165). Catalysed by glycerate 2-kinase: Marpi_0673.

## Modules complete in this genome
* Glycine cleavage system (M00621)
